A KEGG organism pathway
Organism: Nitratireductor rhodophyticola (Prokaryotes > Bacteria > Alphaproteobacteria > Nitratireductor)
Projected from a reference pathway through KEGG orthologs, so not all of it need apply to this organism.

[Reactions]
- di-trans,poly-cis-Undecaprenyl diphosphate => di-trans,poly-cis-Undecaprenyl phosphate. di-trans,poly-cis-Undecaprenyl diphosphate + H2O <=> di-trans,poly-cis-Undecaprenyl phosphate + Orthophosphate (R05627, EC 3.6.1.27). Catalysed by undecaprenyl-diphosphatase: T8J41_05930; undecaprenyl-diphosphatase: T8J41_11485.

Name of this pathway: Teichoic acid biosynthesis - Nitratireductor rhodophyticola
KEGG pathway nrh00552
Class: Metabolism > Glycan biosynthesis and metabolism
